Pathway: Folate transport and metabolism - Niveibacterium microcysteis
KEGG pathway niv04981
Organism: Niveibacterium microcysteis (Prokaryotes > Bacteria > Betaproteobacteria > Niveibacterium)
The steps and any description are KEGG's general ones. This genome's genes are matched to them by orthology.
Class: Organismal Systems > Digestive system

Genes:
JY500_15740: dihydrofolate reductase [K00287; EC 1.5.1.3]
JY500_06645: serine hydroxymethyltransferase [K00600; EC 2.1.2.1]
JY500_15745: thymidylate synthase [K00560; EC 2.1.1.45]
metH (JY500_00080): methionine synthase [K00548; EC 2.1.1.13]
